Organism: Pterocles burchelli. Proteins placed by automatic annotation (unreviewed entries).

Sub-pathway: (S)-lactate from pyruvate
Step 1 of 1: L-lactate dehydrogenase (EC 1.1.1.27). Genes: Ldha (PTEBUR_R05944, A0A7K5Y4U2), Ldhb (PTEBUR_R11913, A0A7K5YAX6)
  (S)-lactate + NAD(+) = pyruvate + NADH + H(+) [RHEA:23444]

Pathway: pyruvate fermentation to lactate (fermentation) in Pterocles burchelli.
